# Lus10039940.g targets (part 5 of 5)

Organism: Linum usitatissimum
Source: PlantRegMap
Method: promoter scan with the factor's binding motif, no further support

Genes with the motif in their promoter, continued:
Lus10034759.g, Lus10034763.g, Lus10034764.g, Lus10034768.g, Lus10034776.g, Lus10034777.g, Lus10034784.g, Lus10034786.g, Lus10034789.g, Lus10034790.g, Lus10034796.g, Lus10034801.g, Lus10034802.g, Lus10034807.g, Lus10034815.g, Lus10034818.g, Lus10034821.g, Lus10034836.g, Lus10034840.g, Lus10034843.g, Lus10034844.g, Lus10034848.g, Lus10034851.g, Lus10034852.g, Lus10034860.g,
Lus10034881.g, Lus10034885.g, Lus10034886.g, Lus10034890.g, Lus10034892.g, Lus10034894.g, Lus10034895.g, Lus10034908.g, Lus10034913.g, Lus10034937.g, Lus10034947.g, Lus10034953.g, Lus10034955.g, Lus10034956.g, Lus10034966.g, Lus10034973.g, Lus10034974.g, Lus10034975.g, Lus10034977.g, Lus10034991.g, Lus10034998.g, Lus10034999.g, Lus10035011.g, Lus10035019.g, Lus10035031.g,
Lus10035056.g, Lus10035059.g, Lus10035060.g, Lus10035064.g, Lus10035067.g, Lus10035072.g, Lus10035073.g, Lus10035077.g, Lus10035088.g, Lus10035089.g, Lus10035090.g, Lus10035104.g, Lus10035109.g, Lus10035115.g, Lus10035117.g, Lus10035122.g, Lus10035125.g, Lus10035130.g, Lus10035137.g, Lus10035144.g, Lus10035145.g, Lus10035148.g, Lus10035152.g, Lus10035154.g, Lus10035160.g,
Lus10035165.g, Lus10035173.g, Lus10035174.g, Lus10035183.g, Lus10035199.g, Lus10035204.g, Lus10035209.g, Lus10035221.g, Lus10035224.g, Lus10035228.g, Lus10035247.g, Lus10035256.g, Lus10035258.g, Lus10035265.g, Lus10035275.g, Lus10035281.g, Lus10035284.g, Lus10035288.g, Lus10035290.g, Lus10035298.g, Lus10035306.g, Lus10035318.g, Lus10035325.g, Lus10035329.g, Lus10035333.g,
Lus10035335.g, Lus10035338.g, Lus10035339.g, Lus10035343.g, Lus10035353.g, Lus10035366.g, Lus10035369.g, Lus10035371.g, Lus10035387.g, Lus10035392.g, Lus10035393.g, Lus10035394.g, Lus10035402.g, Lus10035405.g, Lus10035407.g, Lus10035409.g, Lus10035411.g, Lus10035420.g, Lus10035424.g, Lus10035425.g, Lus10035435.g, Lus10035439.g, Lus10035441.g, Lus10035443.g, Lus10035446.g,
Lus10035451.g, Lus10035458.g, Lus10035459.g, Lus10035460.g, Lus10035463.g, Lus10035469.g, Lus10035470.g, Lus10035472.g, Lus10035477.g, Lus10035491.g, Lus10035502.g, Lus10035504.g, Lus10035507.g, Lus10035511.g, Lus10035512.g, Lus10035521.g, Lus10035532.g, Lus10035540.g, Lus10035545.g, Lus10035549.g, Lus10035551.g, Lus10035552.g, Lus10035555.g, Lus10035559.g, Lus10035563.g,
Lus10035566.g, Lus10035567.g, Lus10035568.g, Lus10035583.g, Lus10035586.g, Lus10035588.g, Lus10035595.g, Lus10035598.g, Lus10035602.g, Lus10035604.g, Lus10035606.g, Lus10035607.g, Lus10035609.g, Lus10035613.g, Lus10035616.g, Lus10035621.g, Lus10035629.g, Lus10035633.g, Lus10035637.g, Lus10035642.g, Lus10035655.g, Lus10035659.g, Lus10035660.g, Lus10035665.g, Lus10035672.g,
Lus10035674.g, Lus10035675.g, Lus10035677.g, Lus10035685.g, Lus10035693.g, Lus10035694.g, Lus10035695.g, Lus10035699.g, Lus10035706.g, Lus10035707.g, Lus10035711.g, Lus10035712.g, Lus10035715.g, Lus10035722.g, Lus10035723.g, Lus10035734.g, Lus10035764.g, Lus10035778.g, Lus10035791.g, Lus10035813.g, Lus10035814.g, Lus10035829.g, Lus10035841.g, Lus10035848.g, Lus10035849.g,
Lus10035853.g, Lus10035856.g, Lus10035858.g, Lus10035861.g, Lus10035863.g, Lus10035865.g, Lus10035876.g, Lus10035887.g, Lus10035889.g, Lus10035891.g, Lus10035897.g, Lus10035915.g, Lus10035917.g, Lus10035926.g, Lus10035929.g, Lus10035930.g, Lus10035941.g, Lus10035950.g, Lus10035958.g, Lus10035960.g, Lus10035965.g, Lus10035967.g, Lus10035976.g, Lus10035980.g, Lus10035982.g,
Lus10035991.g, Lus10036007.g, Lus10036013.g, Lus10036030.g, Lus10036032.g, Lus10036038.g, Lus10036039.g, Lus10036040.g, Lus10036047.g, Lus10036051.g, Lus10036060.g, Lus10036063.g, Lus10036072.g, Lus10036080.g, Lus10036088.g, Lus10036102.g, Lus10036105.g, Lus10036111.g, Lus10036113.g, Lus10036116.g, Lus10036119.g, Lus10036130.g, Lus10036132.g, Lus10036135.g, Lus10036143.g,
Lus10036166.g, Lus10036168.g, Lus10036174.g, Lus10036178.g, Lus10036180.g, Lus10036183.g, Lus10036203.g, Lus10036206.g, Lus10036207.g, Lus10036211.g, Lus10036212.g, Lus10036226.g, Lus10036231.g, Lus10036241.g, Lus10036242.g, Lus10036251.g, Lus10036253.g, Lus10036273.g, Lus10036275.g, Lus10036286.g, Lus10036289.g, Lus10036306.g, Lus10036310.g, Lus10036314.g, Lus10036320.g,
Lus10036326.g, Lus10036327.g, Lus10036329.g, Lus10036331.g, Lus10036339.g, Lus10036340.g, Lus10036349.g, Lus10036357.g, Lus10036362.g, Lus10036367.g, Lus10036382.g, Lus10036390.g, Lus10036393.g, Lus10036399.g, Lus10036403.g, Lus10036404.g, Lus10036406.g, Lus10036426.g, Lus10036430.g, Lus10036442.g, Lus10036453.g, Lus10036458.g, Lus10036459.g, Lus10036465.g, Lus10036469.g,
Lus10036476.g, Lus10036484.g, Lus10036490.g, Lus10036492.g, Lus10036496.g, Lus10036498.g, Lus10036502.g, Lus10036503.g, Lus10036506.g, Lus10036522.g, Lus10036523.g, Lus10036533.g, Lus10036534.g, Lus10036537.g, Lus10036539.g, Lus10036544.g, Lus10036552.g, Lus10036553.g, Lus10036556.g, Lus10036557.g, Lus10036569.g, Lus10036572.g, Lus10036577.g, Lus10036578.g, Lus10036586.g,
Lus10036591.g, Lus10036594.g, Lus10036595.g, Lus10036606.g, Lus10036607.g, Lus10036612.g, Lus10036624.g, Lus10036631.g, Lus10036643.g, Lus10036649.g, Lus10036650.g, Lus10036657.g, Lus10036663.g, Lus10036671.g, Lus10036674.g, Lus10036675.g, Lus10036676.g, Lus10036677.g, Lus10036680.g, Lus10036681.g, Lus10036682.g, Lus10036684.g, Lus10036689.g, Lus10036690.g, Lus10036691.g,
Lus10036692.g, Lus10036694.g, Lus10036699.g, Lus10036709.g, Lus10036710.g, Lus10036717.g, Lus10036725.g, Lus10036726.g, Lus10036727.g, Lus10036729.g, Lus10036731.g, Lus10036745.g, Lus10036754.g, Lus10036763.g, Lus10036766.g, Lus10036767.g, Lus10036776.g, Lus10036777.g, Lus10036783.g, Lus10036784.g, Lus10036787.g, Lus10036797.g, Lus10036800.g, Lus10036815.g, Lus10036826.g,
Lus10036831.g, Lus10036837.g, Lus10036839.g, Lus10036842.g, Lus10036848.g, Lus10036851.g, Lus10036852.g, Lus10036857.g, Lus10036874.g, Lus10036877.g, Lus10036879.g, Lus10036881.g, Lus10036882.g, Lus10036884.g, Lus10036885.g, Lus10036892.g, Lus10036893.g, Lus10036905.g, Lus10036912.g, Lus10036913.g, Lus10036916.g, Lus10036931.g, Lus10036938.g, Lus10036948.g, Lus10036949.g,
Lus10036952.g, Lus10036960.g, Lus10036961.g, Lus10036968.g, Lus10036974.g, Lus10036980.g, Lus10036981.g, Lus10036983.g, Lus10036989.g, Lus10036992.g, Lus10036994.g, Lus10036996.g, Lus10037009.g, Lus10037015.g, Lus10037020.g, Lus10037027.g, Lus10037030.g, Lus10037042.g, Lus10037056.g, Lus10037059.g, Lus10037060.g, Lus10037069.g, Lus10037072.g, Lus10037073.g, Lus10037091.g,
Lus10037092.g, Lus10037094.g, Lus10037104.g, Lus10037115.g, Lus10037124.g, Lus10037131.g, Lus10037134.g, Lus10037138.g, Lus10037142.g, Lus10037145.g, Lus10037150.g, Lus10037163.g, Lus10037164.g, Lus10037175.g, Lus10037182.g, Lus10037195.g, Lus10037201.g, Lus10037203.g, Lus10037205.g, Lus10037211.g, Lus10037212.g, Lus10037217.g, Lus10037218.g, Lus10037224.g, Lus10037229.g,
Lus10037230.g, Lus10037232.g, Lus10037250.g, Lus10037253.g, Lus10037255.g, Lus10037256.g, Lus10037259.g, Lus10037273.g, Lus10037275.g, Lus10037284.g, Lus10037290.g, Lus10037297.g, Lus10037298.g, Lus10037299.g, Lus10037308.g, Lus10037309.g, Lus10037311.g, Lus10037317.g, Lus10037334.g, Lus10037339.g, Lus10037340.g, Lus10037342.g, Lus10037343.g, Lus10037352.g, Lus10037353.g,
Lus10037365.g, Lus10037366.g, Lus10037367.g, Lus10037371.g, Lus10037374.g, Lus10037376.g, Lus10037378.g, Lus10037379.g, Lus10037385.g, Lus10037393.g, Lus10037399.g, Lus10037400.g, Lus10037403.g, Lus10037404.g, Lus10037412.g, Lus10037420.g, Lus10037421.g, Lus10037422.g, Lus10037424.g, Lus10037425.g, Lus10037428.g, Lus10037431.g, Lus10037435.g, Lus10037438.g, Lus10037444.g,
Lus10037450.g, Lus10037454.g, Lus10037458.g, Lus10037459.g, Lus10037460.g, Lus10037468.g, Lus10037470.g, Lus10037473.g, Lus10037475.g, Lus10037478.g, Lus10037479.g, Lus10037490.g, Lus10037491.g, Lus10037493.g, Lus10037498.g, Lus10037501.g, Lus10037514.g, Lus10037516.g, Lus10037528.g, Lus10037544.g, Lus10037545.g, Lus10037555.g, Lus10037558.g, Lus10037560.g, Lus10037567.g,
Lus10037570.g, Lus10037572.g, Lus10037574.g, Lus10037579.g, Lus10037580.g, Lus10037586.g, Lus10037588.g, Lus10037589.g, Lus10037591.g, Lus10037622.g, Lus10037630.g, Lus10037636.g, Lus10037637.g, Lus10037638.g, Lus10037643.g, Lus10037649.g, Lus10037653.g, Lus10037664.g, Lus10037669.g, Lus10037670.g, Lus10037676.g, Lus10037677.g, Lus10037679.g, Lus10037683.g, Lus10037687.g,
Lus10037688.g, Lus10037694.g, Lus10037703.g, Lus10037708.g, Lus10037710.g, Lus10037712.g, Lus10037720.g, Lus10037738.g, Lus10037741.g, Lus10037745.g, Lus10037766.g, Lus10037767.g, Lus10037768.g, Lus10037771.g, Lus10037776.g, Lus10037778.g, Lus10037779.g, Lus10037781.g, Lus10037783.g, Lus10037786.g, Lus10037790.g, Lus10037795.g, Lus10037804.g, Lus10037806.g, Lus10037807.g,
Lus10037811.g, Lus10037815.g, Lus10037816.g, Lus10037818.g, Lus10037829.g, Lus10037836.g, Lus10037838.g, Lus10037848.g, Lus10037849.g, Lus10037855.g, Lus10037883.g, Lus10037893.g, Lus10037894.g, Lus10037899.g, Lus10037900.g, Lus10037901.g, Lus10037906.g, Lus10037907.g, Lus10037917.g, Lus10037919.g, Lus10037920.g, Lus10037921.g, Lus10037922.g, Lus10037932.g, Lus10037937.g,
Lus10037939.g, Lus10037942.g, Lus10037947.g, Lus10037953.g, Lus10037965.g, Lus10037972.g, Lus10037991.g, Lus10037994.g, Lus10037997.g, Lus10038003.g, Lus10038005.g, Lus10038007.g, Lus10038012.g, Lus10038014.g, Lus10038021.g, Lus10038024.g, Lus10038030.g, Lus10038038.g, Lus10038039.g, Lus10038042.g, Lus10038045.g, Lus10038046.g, Lus10038048.g, Lus10038076.g, Lus10038083.g,
Lus10038087.g, Lus10038095.g, Lus10038096.g, Lus10038100.g, Lus10038116.g, Lus10038118.g, Lus10038121.g, Lus10038128.g, Lus10038133.g, Lus10038151.g, Lus10038157.g, Lus10038165.g, Lus10038169.g, Lus10038176.g, Lus10038182.g, Lus10038188.g, Lus10038194.g, Lus10038198.g, Lus10038205.g, Lus10038214.g, Lus10038215.g, Lus10038217.g, Lus10038225.g, Lus10038229.g, Lus10038235.g,
Lus10038255.g, Lus10038256.g, Lus10038257.g, Lus10038260.g, Lus10038266.g, Lus10038282.g, Lus10038286.g, Lus10038287.g, Lus10038299.g, Lus10038302.g, Lus10038309.g, Lus10038313.g, Lus10038315.g, Lus10038320.g, Lus10038345.g, Lus10038346.g, Lus10038355.g, Lus10038364.g, Lus10038365.g, Lus10038366.g, Lus10038370.g, Lus10038372.g, Lus10038379.g, Lus10038381.g, Lus10038387.g,
Lus10038389.g, Lus10038400.g, Lus10038403.g, Lus10038406.g, Lus10038407.g, Lus10038412.g, Lus10038414.g, Lus10038419.g, Lus10038420.g, Lus10038424.g, Lus10038432.g, Lus10038433.g, Lus10038435.g, Lus10038455.g, Lus10038460.g, Lus10038489.g, Lus10038490.g, Lus10038491.g, Lus10038494.g, Lus10038498.g, Lus10038503.g, Lus10038505.g, Lus10038506.g, Lus10038511.g, Lus10038514.g,
Lus10038519.g, Lus10038524.g, Lus10038526.g, Lus10038541.g, Lus10038546.g, Lus10038550.g, Lus10038559.g, Lus10038627.g, Lus10038645.g, Lus10038646.g, Lus10038654.g, Lus10038660.g, Lus10038665.g, Lus10038671.g, Lus10038673.g, Lus10038674.g, Lus10038681.g, Lus10038684.g, Lus10038687.g, Lus10038689.g, Lus10038693.g, Lus10038696.g, Lus10038700.g, Lus10038701.g, Lus10038714.g,
Lus10038718.g, Lus10038720.g, Lus10038725.g, Lus10038726.g, Lus10038727.g, Lus10038729.g, Lus10038731.g, Lus10038735.g, Lus10038738.g, Lus10038739.g, Lus10038742.g, Lus10038746.g, Lus10038751.g, Lus10038755.g, Lus10038765.g, Lus10038770.g, Lus10038771.g, Lus10038778.g, Lus10038779.g, Lus10038783.g, Lus10038785.g, Lus10038787.g, Lus10038794.g, Lus10038797.g, Lus10038804.g,
Lus10038812.g, Lus10038813.g, Lus10038818.g, Lus10038823.g, Lus10038833.g, Lus10038834.g, Lus10038848.g, Lus10038854.g, Lus10038857.g, Lus10038861.g, Lus10038869.g, Lus10038875.g, Lus10038879.g, Lus10038882.g, Lus10038885.g, Lus10038886.g, Lus10038890.g, Lus10038893.g, Lus10038911.g, Lus10038912.g, Lus10038913.g, Lus10038914.g, Lus10038915.g, Lus10038923.g, Lus10038930.g,
Lus10038936.g, Lus10038940.g, Lus10038941.g, Lus10038942.g, Lus10038943.g, Lus10038945.g, Lus10038951.g, Lus10038953.g, Lus10038961.g, Lus10038963.g, Lus10038969.g, Lus10038977.g, Lus10038981.g, Lus10038988.g, Lus10038994.g, Lus10038995.g, Lus10039009.g, Lus10039018.g, Lus10039021.g, Lus10039022.g, Lus10039030.g, Lus10039031.g, Lus10039038.g, Lus10039045.g, Lus10039058.g,
Lus10039059.g, Lus10039061.g, Lus10039062.g, Lus10039064.g, Lus10039065.g, Lus10039074.g, Lus10039076.g, Lus10039094.g, Lus10039108.g, Lus10039112.g, Lus10039114.g, Lus10039116.g, Lus10039119.g, Lus10039120.g, Lus10039123.g, Lus10039127.g, Lus10039129.g, Lus10039131.g, Lus10039132.g, Lus10039143.g, Lus10039144.g, Lus10039145.g, Lus10039147.g, Lus10039149.g, Lus10039152.g,
Lus10039156.g, Lus10039158.g, Lus10039160.g, Lus10039161.g, Lus10039162.g, Lus10039173.g, Lus10039174.g, Lus10039178.g, Lus10039180.g, Lus10039182.g, Lus10039183.g, Lus10039185.g, Lus10039198.g, Lus10039204.g, Lus10039205.g, Lus10039213.g, Lus10039220.g, Lus10039223.g, Lus10039236.g, Lus10039242.g, Lus10039245.g, Lus10039247.g, Lus10039248.g, Lus10039255.g, Lus10039260.g,
Lus10039271.g, Lus10039275.g, Lus10039277.g, Lus10039278.g, Lus10039291.g, Lus10039294.g, Lus10039295.g, Lus10039300.g, Lus10039302.g, Lus10039304.g, Lus10039305.g, Lus10039307.g, Lus10039322.g, Lus10039326.g, Lus10039340.g, Lus10039356.g, Lus10039363.g, Lus10039366.g, Lus10039376.g, Lus10039377.g, Lus10039401.g, Lus10039404.g, Lus10039410.g, Lus10039415.g, Lus10039445.g,
Lus10039457.g, Lus10039467.g, Lus10039471.g, Lus10039486.g, Lus10039500.g, Lus10039501.g, Lus10039527.g, Lus10039532.g, Lus10039537.g, Lus10039546.g, Lus10039550.g, Lus10039553.g, Lus10039556.g, Lus10039561.g, Lus10039568.g, Lus10039581.g, Lus10039587.g, Lus10039599.g, Lus10039621.g, Lus10039623.g, Lus10039625.g, Lus10039631.g, Lus10039632.g, Lus10039651.g, Lus10039670.g,
Lus10039673.g, Lus10039675.g, Lus10039682.g, Lus10039686.g, Lus10039689.g, Lus10039693.g, Lus10039698.g, Lus10039701.g, Lus10039707.g, Lus10039721.g, Lus10039725.g, Lus10039727.g, Lus10039745.g, Lus10039747.g, Lus10039748.g, Lus10039756.g, Lus10039757.g, Lus10039759.g, Lus10039770.g, Lus10039774.g, Lus10039775.g, Lus10039776.g, Lus10039778.g, Lus10039781.g, Lus10039787.g,
Lus10039791.g, Lus10039796.g, Lus10039806.g, Lus10039815.g, Lus10039816.g, Lus10039818.g, Lus10039821.g, Lus10039823.g, Lus10039825.g, Lus10039834.g, Lus10039836.g, Lus10039840.g, Lus10039845.g, Lus10039850.g, Lus10039856.g, Lus10039857.g, Lus10039867.g, Lus10039870.g, Lus10039872.g, Lus10039873.g, Lus10039875.g, Lus10039879.g, Lus10039881.g, Lus10039882.g, Lus10039884.g,
Lus10039887.g, Lus10039888.g, Lus10039897.g, Lus10039900.g, Lus10039903.g, Lus10039911.g, Lus10039915.g, Lus10039916.g, Lus10039923.g, Lus10039929.g, Lus10039956.g, Lus10039957.g, Lus10039962.g, Lus10039963.g, Lus10039964.g, Lus10039966.g, Lus10039972.g, Lus10039985.g, Lus10039989.g, Lus10040005.g, Lus10040006.g, Lus10040007.g, Lus10040008.g, Lus10040011.g, Lus10040017.g,
Lus10040025.g, Lus10040040.g, Lus10040049.g, Lus10040061.g, Lus10040069.g, Lus10040070.g, Lus10040071.g, Lus10040072.g, Lus10040077.g, Lus10040081.g, Lus10040089.g, Lus10040098.g, Lus10040111.g, Lus10040123.g, Lus10040125.g, Lus10040127.g, Lus10040128.g, Lus10040132.g, Lus10040135.g, Lus10040136.g, Lus10040141.g, Lus10040142.g, Lus10040146.g, Lus10040147.g, Lus10040150.g,
Lus10040154.g, Lus10040157.g, Lus10040161.g, Lus10040162.g, Lus10040170.g, Lus10040176.g, Lus10040182.g, Lus10040183.g, Lus10040191.g, Lus10040193.g, Lus10040196.g, Lus10040197.g, Lus10040198.g, Lus10040201.g, Lus10040202.g, Lus10040203.g, Lus10040206.g, Lus10040219.g, Lus10040224.g, Lus10040230.g, Lus10040234.g, Lus10040235.g, Lus10040238.g, Lus10040239.g, Lus10040251.g,
Lus10040258.g, Lus10040259.g, Lus10040260.g, Lus10040261.g, Lus10040266.g, Lus10040267.g, Lus10040268.g, Lus10040272.g, Lus10040275.g, Lus10040279.g, Lus10040293.g, Lus10040294.g, Lus10040300.g, Lus10040316.g, Lus10040319.g, Lus10040321.g, Lus10040324.g, Lus10040339.g, Lus10040343.g, Lus10040344.g, Lus10040349.g, Lus10040352.g, Lus10040353.g, Lus10040361.g, Lus10040370.g,
Lus10040371.g, Lus10040375.g, Lus10040379.g, Lus10040399.g, Lus10040407.g, Lus10040409.g, Lus10040412.g, Lus10040422.g, Lus10040423.g, Lus10040428.g, Lus10040430.g, Lus10040436.g, Lus10040444.g, Lus10040449.g, Lus10040450.g, Lus10040458.g, Lus10040459.g, Lus10040461.g, Lus10040470.g, Lus10040471.g, Lus10040472.g, Lus10040477.g, Lus10040480.g, Lus10040481.g, Lus10040484.g,
Lus10040491.g, Lus10040493.g, Lus10040495.g, Lus10040498.g, Lus10040503.g, Lus10040504.g, Lus10040506.g, Lus10040512.g, Lus10040520.g, Lus10040525.g, Lus10040539.g, Lus10040549.g, Lus10040565.g, Lus10040566.g, Lus10040567.g, Lus10040568.g, Lus10040584.g, Lus10040585.g, Lus10040587.g, Lus10040615.g, Lus10040620.g, Lus10040627.g, Lus10040629.g, Lus10040637.g, Lus10040639.g,
Lus10040650.g, Lus10040651.g, Lus10040653.g, Lus10040659.g, Lus10040662.g, Lus10040663.g, Lus10040667.g, Lus10040668.g, Lus10040670.g, Lus10040680.g, Lus10040684.g, Lus10040685.g, Lus10040690.g, Lus10040694.g, Lus10040706.g, Lus10040711.g, Lus10040726.g, Lus10040738.g, Lus10040748.g, Lus10040768.g, Lus10040769.g, Lus10040775.g, Lus10040783.g, Lus10040785.g, Lus10040790.g,
Lus10040792.g, Lus10040800.g, Lus10040801.g, Lus10040804.g, Lus10040819.g, Lus10040820.g, Lus10040821.g, Lus10040823.g, Lus10040824.g, Lus10040827.g, Lus10040838.g, Lus10040849.g, Lus10040853.g, Lus10040856.g, Lus10040858.g, Lus10040867.g, Lus10040870.g, Lus10040872.g, Lus10040881.g, Lus10040883.g, Lus10040889.g, Lus10040894.g, Lus10040895.g, Lus10040898.g, Lus10040900.g,
Lus10040913.g, Lus10040916.g, Lus10040919.g, Lus10040928.g, Lus10040931.g, Lus10040932.g, Lus10040939.g, Lus10040942.g, Lus10040959.g, Lus10040970.g, Lus10040978.g, Lus10040979.g, Lus10040985.g, Lus10040986.g, Lus10041002.g, Lus10041005.g, Lus10041007.g, Lus10041014.g, Lus10041017.g, Lus10041022.g, Lus10041032.g, Lus10041036.g, Lus10041039.g, Lus10041046.g, Lus10041049.g,
Lus10041052.g, Lus10041066.g, Lus10041070.g, Lus10041071.g, Lus10041073.g, Lus10041077.g, Lus10041079.g, Lus10041100.g, Lus10041101.g, Lus10041103.g, Lus10041105.g, Lus10041108.g, Lus10041120.g, Lus10041137.g, Lus10041139.g, Lus10041148.g, Lus10041152.g, Lus10041157.g, Lus10041158.g, Lus10041165.g, Lus10041167.g, Lus10041186.g, Lus10041206.g, Lus10041210.g, Lus10041214.g,
Lus10041216.g, Lus10041233.g, Lus10041239.g, Lus10041249.g, Lus10041258.g, Lus10041262.g, Lus10041267.g, Lus10041271.g, Lus10041274.g, Lus10041277.g, Lus10041278.g, Lus10041279.g, Lus10041287.g, Lus10041289.g, Lus10041292.g, Lus10041301.g, Lus10041306.g, Lus10041307.g, Lus10041312.g, Lus10041320.g, Lus10041328.g, Lus10041343.g, Lus10041347.g, Lus10041352.g, Lus10041358.g,
Lus10041359.g, Lus10041361.g, Lus10041362.g, Lus10041370.g, Lus10041371.g, Lus10041377.g, Lus10041384.g, Lus10041386.g, Lus10041393.g, Lus10041405.g, Lus10041407.g, Lus10041421.g, Lus10041422.g, Lus10041423.g, Lus10041433.g, Lus10041451.g, Lus10041452.g, Lus10041456.g, Lus10041457.g, Lus10041467.g, Lus10041470.g, Lus10041471.g, Lus10041474.g, Lus10041476.g, Lus10041477.g,
Lus10041487.g, Lus10041489.g, Lus10041490.g, Lus10041491.g, Lus10041493.g, Lus10041494.g, Lus10041499.g, Lus10041503.g, Lus10041511.g, Lus10041512.g, Lus10041513.g, Lus10041514.g, Lus10041526.g, Lus10041528.g, Lus10041533.g, Lus10041537.g, Lus10041548.g, Lus10041554.g, Lus10041556.g, Lus10041558.g, Lus10041562.g, Lus10041566.g, Lus10041569.g, Lus10041584.g, Lus10041585.g,
Lus10041591.g, Lus10041593.g, Lus10041596.g, Lus10041598.g, Lus10041606.g, Lus10041607.g, Lus10041612.g, Lus10041614.g, Lus10041617.g, Lus10041623.g, Lus10041633.g, Lus10041637.g, Lus10041650.g, Lus10041651.g, Lus10041657.g, Lus10041659.g, Lus10041660.g, Lus10041662.g, Lus10041671.g, Lus10041673.g, Lus10041699.g, Lus10041703.g, Lus10041706.g, Lus10041709.g, Lus10041711.g,
Lus10041717.g, Lus10041718.g, Lus10041722.g, Lus10041724.g, Lus10041725.g, Lus10041730.g, Lus10041731.g, Lus10041739.g, Lus10041745.g, Lus10041746.g, Lus10041751.g, Lus10041756.g, Lus10041759.g, Lus10041766.g, Lus10041768.g, Lus10041775.g, Lus10041780.g, Lus10041802.g, Lus10041805.g, Lus10041809.g, Lus10041811.g, Lus10041814.g, Lus10041827.g, Lus10041836.g, Lus10041846.g,
Lus10041848.g, Lus10041849.g, Lus10041855.g, Lus10041862.g, Lus10041866.g, Lus10041867.g, Lus10041868.g, Lus10041869.g, Lus10041880.g, Lus10041882.g, Lus10041883.g, Lus10041886.g, Lus10041887.g, Lus10041896.g, Lus10041897.g, Lus10041901.g, Lus10041902.g, Lus10041906.g, Lus10041912.g, Lus10041915.g, Lus10041916.g, Lus10041925.g, Lus10041928.g, Lus10041930.g, Lus10041939.g,
Lus10041946.g, Lus10041950.g, Lus10041953.g, Lus10041956.g, Lus10041957.g, Lus10041958.g, Lus10041964.g, Lus10041968.g, Lus10041976.g, Lus10041977.g, Lus10041981.g, Lus10041985.g, Lus10041987.g, Lus10041992.g, Lus10041994.g, Lus10042000.g, Lus10042002.g, Lus10042004.g, Lus10042009.g, Lus10042010.g, Lus10042011.g, Lus10042019.g, Lus10042020.g, Lus10042030.g, Lus10042031.g,
Lus10042037.g, Lus10042039.g, Lus10042042.g, Lus10042043.g, Lus10042058.g, Lus10042061.g, Lus10042065.g, Lus10042066.g, Lus10042067.g, Lus10042071.g, Lus10042090.g, Lus10042099.g, Lus10042103.g, Lus10042110.g, Lus10042111.g, Lus10042112.g, Lus10042115.g, Lus10042116.g, Lus10042130.g, Lus10042134.g, Lus10042154.g, Lus10042155.g, Lus10042157.g, Lus10042167.g, Lus10042175.g,
Lus10042176.g, Lus10042177.g, Lus10042180.g, Lus10042181.g, Lus10042182.g, Lus10042185.g, Lus10042186.g, Lus10042187.g, Lus10042190.g, Lus10042193.g, Lus10042195.g, Lus10042199.g, Lus10042211.g, Lus10042214.g, Lus10042218.g, Lus10042219.g, Lus10042225.g, Lus10042227.g, Lus10042232.g, Lus10042241.g, Lus10042242.g, Lus10042243.g, Lus10042245.g, Lus10042246.g, Lus10042253.g,
Lus10042258.g, Lus10042261.g, Lus10042263.g, Lus10042264.g, Lus10042267.g, Lus10042273.g, Lus10042275.g, Lus10042286.g, Lus10042287.g, Lus10042301.g, Lus10042315.g, Lus10042322.g, Lus10042329.g, Lus10042339.g, Lus10042340.g, Lus10042343.g, Lus10042350.g, Lus10042353.g, Lus10042354.g, Lus10042358.g, Lus10042367.g, Lus10042385.g, Lus10042387.g, Lus10042397.g, Lus10042399.g,
Lus10042404.g, Lus10042410.g, Lus10042423.g, Lus10042425.g, Lus10042428.g, Lus10042429.g, Lus10042431.g, Lus10042448.g, Lus10042449.g, Lus10042453.g, Lus10042455.g, Lus10042457.g, Lus10042459.g, Lus10042481.g, Lus10042492.g, Lus10042498.g, Lus10042502.g, Lus10042507.g, Lus10042511.g, Lus10042514.g, Lus10042520.g, Lus10042525.g, Lus10042528.g, Lus10042532.g, Lus10042536.g,
Lus10042546.g, Lus10042552.g, Lus10042556.g, Lus10042557.g, Lus10042559.g, Lus10042565.g, Lus10042571.g, Lus10042572.g, Lus10042575.g, Lus10042583.g, Lus10042584.g, Lus10042588.g, Lus10042609.g, Lus10042613.g, Lus10042614.g, Lus10042621.g, Lus10042634.g, Lus10042639.g, Lus10042645.g, Lus10042646.g, Lus10042654.g, Lus10042663.g, Lus10042664.g, Lus10042672.g, Lus10042675.g,
Lus10042676.g, Lus10042678.g, Lus10042679.g, Lus10042681.g, Lus10042683.g, Lus10042685.g, Lus10042690.g, Lus10042702.g, Lus10042713.g, Lus10042722.g, Lus10042734.g, Lus10042740.g, Lus10042745.g, Lus10042754.g, Lus10042760.g, Lus10042768.g, Lus10042795.g, Lus10042796.g, Lus10042797.g, Lus10042810.g, Lus10042816.g, Lus10042818.g, Lus10042821.g, Lus10042826.g, Lus10042833.g,
Lus10042834.g, Lus10042836.g, Lus10042839.g, Lus10042845.g, Lus10042847.g, Lus10042848.g, Lus10042853.g, Lus10042854.g, Lus10042864.g, Lus10042865.g, Lus10042868.g, Lus10042873.g, Lus10042875.g, Lus10042886.g, Lus10042888.g, Lus10042892.g, Lus10042896.g, Lus10042907.g, Lus10042910.g, Lus10042915.g, Lus10042943.g, Lus10042951.g, Lus10042964.g, Lus10042967.g, Lus10042971.g,
Lus10042978.g, Lus10042988.g, Lus10043005.g, Lus10043015.g, Lus10043022.g, Lus10043024.g, Lus10043027.g, Lus10043029.g, Lus10043033.g, Lus10043038.g, Lus10043039.g, Lus10043040.g, Lus10043047.g, Lus10043048.g, Lus10043051.g, Lus10043053.g, Lus10043054.g, Lus10043067.g, Lus10043071.g, Lus10043072.g, Lus10043084.g, Lus10043095.g, Lus10043096.g, Lus10043098.g, Lus10043107.g,
Lus10043109.g, Lus10043126.g, Lus10043129.g, Lus10043136.g, Lus10043148.g, Lus10043150.g, Lus10043151.g, Lus10043153.g, Lus10043154.g, Lus10043156.g, Lus10043157.g, Lus10043176.g, Lus10043195.g, Lus10043205.g, Lus10043206.g, Lus10043212.g, Lus10043214.g, Lus10043215.g, Lus10043216.g, Lus10043218.g, Lus10043222.g, Lus10043224.g, Lus10043231.g, Lus10043235.g, Lus10043237.g,
Lus10043238.g, Lus10043240.g, Lus10043255.g, Lus10043261.g, Lus10043265.g, Lus10043269.g, Lus10043279.g, Lus10043286.g, Lus10043293.g, Lus10043294.g, Lus10043295.g, Lus10043300.g, Lus10043302.g, Lus10043308.g, Lus10043317.g, Lus10043321.g, Lus10043325.g, Lus10043336.g, Lus10043342.g, Lus10043348.g, Lus10043351.g, Lus10043360.g, Lus10043368.g, Lus10043369.g, Lus10043376.g,
Lus10043378.g, Lus10043382.g, Lus10043405.g, Lus10043408.g, Lus10043415.g, Lus10043427.g, Lus10043428.g, Lus10043429.g, Lus10043433.g, Lus10043434.g, Lus10043438.g, Lus10043441.g, Lus10043445.g, Lus10043447.g, Lus10043453.g, Lus10043454.g, Lus10043455.g, Lus10043463.g, Lus10043464.g, Lus10043468.g, Lus10043471.g, Lus10043475.g, Lus10043476.g, Lus10043479.g, Lus10043484.g
